FoF1-type ATP synthase in Diaminobutyricimonas LJ205

Genome GCF_009755725.1 (Actinomycetota); 8 of 12 orthologous groups present.

- AtpA, FoF1-type ATP synthase, alpha subunit (COG0056; EC 7.1.2.2): GO591_RS03620 (WP_157155564.1, 545 aa)
- AtpD, FoF1-type ATP synthase, beta subunit (COG0055; EC 7.1.2.2): GO591_RS03630 (WP_157155566.1, 486 aa)
- AtpG, FoF1-type ATP synthase, gamma subunit (COG0224; EC 7.1.2.2): GO591_RS03625 (WP_157155565.1, 299 aa)
- AtpH, FoF1-type ATP synthase, delta subunit (COG0712; EC 7.1.2.2): GO591_RS03615 (WP_157155563.1, 264 aa)
- AtpC, FoF1-type ATP synthase, epsilon subunit (COG0355; EC 7.1.2.2): GO591_RS03635 (WP_157155567.1, 86 aa)
- AtpB, FoF1-type ATP synthase, membrane subunit a (COG0356; EC 7.1.2.2): GO591_RS03600 (WP_157155560.1, 264 aa)
- AtpF, FoF1-type ATP synthase, membrane subunit b or b' (COG0711; EC 7.1.2.2): GO591_RS03610 (WP_157155562.1, 185 aa)
- AtpE, FoF1-type ATP synthase, membrane subunit c/Archaeal/vacuolar-type H+-ATPase, subunit K (COG0636; EC 7.1.2.2): GO591_RS03605 (WP_157155561.1, 77 aa)
Not found in this genome: AtpI (COG3312), AtpZ (COG5336), Atp1 (COG5756), AtpR (COG5757)
